Organism: Rhodoferax fermentans. Proteins placed by automatic annotation (unreviewed entries).

Sub-pathway: (R)-pantoate from 3-methyl-2-oxobutanoate
Step 1 of 2: 3-methyl-2-oxobutanoate hydroxymethyltransferase (EC 2.1.2.11). Genes: panB (RF819_03640, A0A1T1AP72)
  (6R)-5,10-methylene-5,6,7,8-tetrahydrofolate + 3-methyl-2-oxobutanoate + H2O = 2-dehydropantoate + (6S)-5,6,7,8-tetrahydrofolate [RHEA:11824]

Sub-pathway: (R)-pantothenate from (R)-pantoate and beta-alanine
Step 1 of 1: pantoate--beta-alanine ligase (AMP-forming) (EC 6.3.2.1). Genes: panC (RF819_03645, A0A1T1APG4)
  (R)-pantoate + beta-alanine + ATP = (R)-pantothenate + AMP + diphosphate + H(+) [RHEA:10912]

Pathway: (R)-pantothenate biosynthesis (cofactor biosynthesis) in Rhodoferax fermentans.
